Protein homeostasis > ubiquitin-proteasome system > ubiquitin-fold protein conjugation > Cullin-based ubiquitylation complexes > CUL3-BTB E3 ubiquitin ligase complexes > BTB/POZ substrate adaptor activities > substate adaptor (LRB)
Marchantia polymorpha, MapMan bin assignment (MapMan store resource 538)

Identifier: 19.2.2.8.2.2.2
Parent bin: Protein homeostasis > ubiquitin-proteasome system > ubiquitin-fold protein conjugation > Cullin-based ubiquitylation complexes > CUL3-BTB E3 ubiquitin ligase complexes > BTB/POZ substrate adaptor activities

Genes assigned to this bin (1):
- mapoly0037s0107
